Sulfur metabolism in unclassified Blautia (metagenomic species pangenome msp_1202)
Subsystem of Gut microbiome atlas model msp_1202, a genome-scale metabolic model of unclassified Blautia (metagenomic species pangenome msp_1202). It holds 3 reactions.
The model file names no subsystems; reactions are grouped by the subsystem or pathway that their identifiers have in BiGG, VMH, KEGG or MetaCyc, so a group may be only a fragment of its pathway.

1. 3'-Phospho-5'-adenylyl sulfate 3'(2')-phosphohydrolase (rxn00360), EC 3.1.3.7
   H2O + 3-phosphoadenylylsulfate → Phosphate + H+ + APS  (cytosol)

2. Sulfur:oxygen oxidoreductase (rxn00565), EC 1.13.11.18
   H2O + O2 + S → H+ + Sulfite  (cytosol)

3. Sulfite:oxygen oxidoreductase (rxn00383), EC 1.8.3.1
   H2O + O2 + Sulfite → H2O2 + Sulfate + H+  (cytosol)